A KEGG organism pathway
Organism: Bartonella australis (Prokaryotes > Bacteria > Alphaproteobacteria > Bartonella)
Genes are placed on KEGG's reference pathway by orthology. The organism may not use every step.

Reaction sequence 1:
(1) D-Fructose 6-phosphate + D-Glyceraldehyde 3-phosphate <=> D-Erythrose 4-phosphate + D-Xylulose 5-phosphate (R01067, EC 2.2.1.1). Catalysed by transketolase: tktB (BAnh1_11560).
(2) D-Erythrose 4-phosphate + D-Fructose 6-phosphate <=> Sedoheptulose 7-phosphate + D-Glyceraldehyde 3-phosphate. Sedoheptulose 7-phosphate + D-Glyceraldehyde 3-phosphate <=> D-Erythrose 4-phosphate + D-Fructose 6-phosphate (R08575, EC 2.2.1.2). Catalysed by transaldolase: talC (BAnh1_11810).
(3) Sedoheptulose 7-phosphate + D-Glyceraldehyde 3-phosphate <=> D-Ribose 5-phosphate + D-Xylulose 5-phosphate (R01641, EC 2.2.1.1). Catalysed by transketolase: tktB.
(4) D-Xylulose 5-phosphate <=> D-Ribulose 5-phosphate. D-Ribulose 5-phosphate <=> D-Xylulose 5-phosphate (R01529, EC 5.1.3.1). Catalysed by ribulose-phosphate 3-epimerase: rpe (BAnh1_07100).
(5) D-Ribulose 5-phosphate <=> D-Ribose 5-phosphate. D-Ribose 5-phosphate <=> D-Ribulose 5-phosphate (R01056, EC 5.3.1.6). Catalysed by ribose 5-phosphate isomerase A: rpiA (BAnh1_05610).

Further reactions:
- D-Fructose 1,6-bisphosphate <=> D-Glyceraldehyde 3-phosphate. D-Fructose 1,6-bisphosphate <=> Glycerone phosphate + D-Glyceraldehyde 3-phosphate (R01068, EC 4.1.2.13). Catalysed by fructose-bisphosphate aldolase, class I: fbaB (BAnh1_11530).
- D-Ribose 5-phosphate <=> 5-Phospho-alpha-D-ribose 1-diphosphate. ATP + D-Ribose 5-phosphate <=> AMP + 5-Phospho-alpha-D-ribose 1-diphosphate (R01049, EC 2.7.6.1). Catalysed by ribose-phosphate pyrophosphokinase: prsA (BAnh1_08860).
- D-Fructose 1,6-bisphosphate => D-Fructose 6-phosphate. D-Fructose 1,6-bisphosphate + H2O <=> D-Fructose 6-phosphate + Orthophosphate (R00762, EC 3.1.3.11). Catalysed by fructose-1,6-bisphosphatase II / sedoheptulose-1,7-bisphosphatase: glpX (BAnh1_07380).
- alpha-D-Ribose 1-phosphate <=> D-Ribose 5-phosphate (R01057, EC 5.4.2.2). Catalysed by phosphoglucomutase: pgm (BAnh1_10480).

This pathway is Pentose phosphate pathway - Bartonella australis.
KEGG pathway baus00030
Class: Metabolism > Carbohydrate metabolism

The pentose phosphate pathway is a process of glucose turnover that produces NADPH as reducing equivalents and pentoses as essential parts of nucleotides. There are two different phases in the pathway. One is irreversible oxidative phase in which glucose-6P is converted to ribulose-5P by oxidative decarboxylation, and NADPH is generated. The other is reversible non-oxidative phase in which phosphorylated sugars are interconverted to generate xylulose-5P, ribulose-5P, and ribose-5P. Phosphoribosyl pyrophosphate (PRPP) formed from ribose-5P is an activated compound used in the biosynthesis of histidine and purine/pyrimidine nucleotides. This pathway map also shows the Entner-Doudoroff pathway where 6-P-gluconate is dehydrated and then cleaved into pyruvate and glyceraldehyde-3P.

Modules complete in this genome:
- PRPP biosynthesis, ribose-5P => PRPP (M00005)
- Pentose phosphate pathway, non-oxidative phase, fructose-6P => ribose-5P (M00007)
